Root gravitropism

Organism: Salvia hispanica
Source: Plant Reactome R-SHI-9928372; GO: gravitropism (GO:0009630)

Inferred computationally, by protein orthology, from the curated rice pathway; names of forms and residue numbers follow that pathway's proteins.

Parent pathway: Gravitropism under normal or artificial gravity environments
Sub-pathways:
- Starch biosynthesis
- Polar auxin transport
- Root angle formation: elongation and curvature response

Genes (sub-pathways included) (37): g10215, g10968, g11098, g11728, g12258, g14513, g14602, g15698, g15746, g16836, g17432, g18780, g20497, g21116, g21584, g23704, g23805, g24064, g25646, g28637, g29284, g34640, g34821, g35261, g37497, g39322, g42107, g42727, g43890, g44098, g47288, g48742, g6396, g7810, g8561, g9489, g9766
Oryza sativa Japonica Group genes: RBOHE, RBOHF